Pathway: RNA degradation - Candidatus Kaiserbacteria bacterium NC_groundwater_79_Ag_B-0.1um_58_26
KEGG pathway kbn03018
Organism: Candidatus Kaiserbacteria bacterium NC_groundwater_79_Ag_B-0.1um_58_26 (Prokaryotes > Bacteria > Bacteria incertae sedis > Bacteria candidate phyla)
Projected from a reference pathway through KEGG orthologs, so not all of it need apply to this organism.
Class: Genetic Information Processing > Folding, sorting and degradation

The correct processing, quality control and turnover of cellular RNA molecules are critical to many aspects in the expression of genetic information. In eukaryotes, two major pathways of mRNA decay exist and both pathways are initiated by poly(A) shortening of the mRNA. In the 5' to 3' pathway, this is followed by decapping which then permits the 5' to 3' exonucleolytic degradation of transcripts. In the 3' to 5' pathway, the exosome, a large multisubunit complex, plays a key role. The exosome exists in archaeal cells, too. In bacteria, endoribonuclease E, a key enzyme involved in RNA decay and processing, organizes a protein complex called degradosome. RNase E or R interacts with the phosphate-dependent exoribonuclease polynucleotide phosphorylase, DEAD-box helicases, and additional factors in the RNA-degrading complex.

Genes
- eno (HYS26_03790): phosphopyruvate hydratase [K01689; EC 4.2.1.11]
- HYS26_00720: polyribonucleotide nucleotidyltransferase [K00962; EC 2.7.7.8]
- HYS26_01975: DEAD/DEAH box helicase [K11927; EC 5.6.2.7]
- rny (HYS26_00850): ribonuclease Y [K18682; EC 3.1.-.-]
- HYS26_02140: RNase J family beta-CASP ribonuclease [K12574; EC 3.1.-.-]
- dnaK (HYS26_03120): molecular chaperone DnaK [K04043]
- groL (HYS26_02165): chaperonin GroEL [K04077; EC 5.6.1.7]
